A KEGG organism pathway
Organism: Penaeus chinensis (fleshy prawn) (Eukaryotes > Animals > other Arthropods > Crustaceans)
The steps and any description are KEGG's general ones. This genome's genes are matched to them by orthology.

Reactions:
  1D-myo-Inositol 3-phosphate => myo-Inositol. 1D-myo-Inositol 3-phosphate + H2O <=> myo-Inositol + Orthophosphate (R01187, EC 3.1.3.25). Catalysed by myo-inositol-1(or 4)-monophosphatase: 125037124.
  myo-Inositol + CDP-diacylglycerol => 1-Phosphatidyl-D-myo-inositol. CDP-diacylglycerol + myo-Inositol <=> CMP + 1-Phosphatidyl-D-myo-inositol (R01802, EC 2.7.8.11). Catalysed by CDP-diacylglycerol--inositol 3-phosphatidyltransferase: Pis (125048222).
  1-Phosphatidyl-D-myo-inositol => 1,2-Diacyl-sn-glycerol + Inositol 1-phosphate. 1-Phosphatidyl-D-myo-inositol + H2O <=> Inositol 1-phosphate + 1,2-Diacyl-sn-glycerol (R03332, EC 3.1.4.11). Catalysed by phosphatidylinositol phospholipase C, gamma-1: sl (125045593); phosphatidylinositol phospholipase C, delta: 125037083; phosphatidylinositol phospholipase C, beta: norpA (125036840), 125048386; phosphatidylinositol phospholipase C, epsilon: 125032093.
  Inositol 1-phosphate => myo-Inositol. Inositol 1-phosphate + H2O <=> myo-Inositol + Orthophosphate (R01185, EC 3.1.3.25). Catalysed by myo-inositol-1(or 4)-monophosphatase: 125037124.
  1,2-Diacyl-sn-glycerol => Phosphatidate. ATP + 1,2-Diacyl-sn-glycerol <=> ADP + Phosphatidate (R02240, EC 2.7.1.107). Catalysed by diacylglycerol kinase (ATP): rdgA (125030602), Dgk (125042481), 125046524, 125047600, Dgkepsilon (125047856).
  Phosphatidate => CDP-diacylglycerol. CTP + Phosphatidate <=> Diphosphate + CDP-diacylglycerol (R01799, EC 2.7.7.41). Catalysed by phosphatidate cytidylyltransferase: Cds (125043928).
  1-Phosphatidyl-D-myo-inositol => 1-Phosphatidyl-1D-myo-inositol 4-phosphate. ATP + 1-Phosphatidyl-D-myo-inositol <=> ADP + 1-Phosphatidyl-1D-myo-inositol 4-phosphate (R03361, EC 2.7.1.67). Catalysed by phosphatidylinositol 4-kinase A: Pi4KIIIalpha (125041139); phosphatidylinositol 4-kinase type 2: Pi4KIIalpha (125037516).
  1-Phosphatidyl-1D-myo-inositol 4-phosphate => 1-Phosphatidyl-D-myo-inositol 4,5-bisphosphate. ATP + 1-Phosphatidyl-1D-myo-inositol 4-phosphate <=> ADP + 1-Phosphatidyl-D-myo-inositol 4,5-bisphosphate (R03469, EC 2.7.1.68). Catalysed by 1-phosphatidylinositol-4-phosphate 5-kinase: 125034781.
  1-Phosphatidyl-D-myo-inositol 4,5-bisphosphate => D-myo-Inositol 1,4,5-trisphosphate + 1,2-Diacyl-sn-glycerol. 1-Phosphatidyl-D-myo-inositol 4,5-bisphosphate + H2O <=> D-myo-Inositol 1,4,5-trisphosphate + 1,2-Diacyl-sn-glycerol (R03435, EC 3.1.4.11). Catalysed by phosphatidylinositol phospholipase C, gamma-1: sl; phosphatidylinositol phospholipase C, delta: 125037083; phosphatidylinositol phospholipase C, beta: norpA, 125048386; phosphatidylinositol phospholipase C, epsilon: 125032093.
  D-myo-Inositol 1,4,5-trisphosphate => 1D-myo-Inositol 1,4-bisphosphate. D-myo-Inositol 1,4,5-trisphosphate + H2O <=> 1D-myo-Inositol 1,4-bisphosphate + Orthophosphate (R03394, EC 3.1.3.56). Catalysed by inositol polyphosphate 5-phosphatase INPP5A: 5PtaseI (125028860).
  1D-myo-Inositol 1,4-bisphosphate => myo-Inositol 4-phosphate. 1D-myo-Inositol 1,3,4-trisphosphate + H2O <=> D-myo-Inositol 3,4-bisphosphate + Orthophosphate (R03427, EC 3.1.3.57). Catalysed by inositol polyphosphate 1-phosphatase: Ipp (125029675).
  myo-Inositol 4-phosphate => myo-Inositol. myo-Inositol 4-phosphate + H2O <=> myo-Inositol + Orthophosphate (R01186, EC 3.1.3.25). Catalysed by myo-inositol-1(or 4)-monophosphatase: 125037124.
  D-myo-Inositol 1,4,5-trisphosphate => 1D-myo-Inositol 1,3,4,5-tetrakisphosphate. ATP + D-myo-Inositol 1,4,5-trisphosphate <=> ADP + 1D-myo-Inositol 1,3,4,5-tetrakisphosphate (R03433, EC 2.7.1.127). Catalysed by 1D-myo-inositol-triphosphate 3-kinase: IP3K2 (125044278), IP3K1 (125046634).
  1D-myo-Inositol 1,3,4,5-tetrakisphosphate => 1D-myo-Inositol 1,3,4-trisphosphate. 1D-myo-Inositol 1,3,4,5-tetrakisphosphate + H2O <=> 1D-myo-Inositol 1,3,4-trisphosphate + Orthophosphate (R03430, EC 3.1.3.56). Catalysed by inositol polyphosphate 5-phosphatase INPP5A: 5PtaseI.
  1D-myo-Inositol 1,3,4-trisphosphate => D-myo-Inositol 3,4-bisphosphate. 1D-myo-Inositol 1,4-bisphosphate + H2O <=> myo-Inositol 4-phosphate + Orthophosphate (R03393, EC 3.1.3.57). Catalysed by inositol polyphosphate 1-phosphatase: Ipp.
  1D-myo-Inositol 1,3,4-trisphosphate => 1D-myo-Inositol 1,3,4,6-tetrakisphosphate. ATP + 1D-myo-Inositol 1,3,4-trisphosphate <=> ADP + 1D-myo-Inositol 1,3,4,6-tetrakisphosphate (R03429, EC 2.7.1.159). Catalysed by inositol-1,3,4-trisphosphate 5/6-kinase / inositol-tetrakisphosphate 1-kinase: 125039986.
  1D-myo-Inositol 1,3,4,6-tetrakisphosphate => 1D-myo-Inositol 1,3,4,5,6-pentakisphosphate. ATP + 1D-myo-Inositol 1,3,4,6-tetrakisphosphate <=> ADP + 1D-myo-Inositol 1,3,4,5,6-pentakisphosphate (R03478, EC 2.7.1.140). Catalysed by inositol-polyphosphate multikinase: Ipk2 (125045440).
  1D-myo-Inositol 1,3,4,5,6-pentakisphosphate => Phytic acid. Phytic acid + ADP <=> 1D-myo-Inositol 1,3,4,5,6-pentakisphosphate + ATP (R05202, EC 2.7.1.158). Catalysed by inositol-pentakisphosphate 2-kinase: 125031076.
  Phytic acid => 1-Diphosinositol pentakisphosphate. ATP + Phytic acid <=> ADP + 1-Diphosinositol pentakisphosphate (R05799, EC 2.7.4.24). Catalysed by inositol-hexakisphosphate/diphosphoinositol-pentakisphosphate 1-kinase: 125036853, 125036957.
  1-Diphosinositol pentakisphosphate => 1D-myo-Inositol 1,5-bis(diphosphate) 2,3,4,6-tetrakisphosphate. ATP + 1-Diphosinositol pentakisphosphate <=> ADP + 1D-myo-Inositol 1,5-bis(diphosphate) 2,3,4,6-tetrakisphosphate (R10548, EC 2.7.4.21). Catalysed by inositol-hexakisphosphate 5-kinase: Ip6k (125026487).
  Phytic acid => 5-PP-InsP5. ATP + Phytic acid <=> ADP + 5-PP-InsP5 (R09087, EC 2.7.4.21). Catalysed by inositol-hexakisphosphate 5-kinase: Ip6k.
  5-PP-InsP5 => 1D-myo-Inositol 1,5-bis(diphosphate) 2,3,4,6-tetrakisphosphate. ATP + 5-PP-InsP5 <=> ADP + 1D-myo-Inositol 1,5-bis(diphosphate) 2,3,4,6-tetrakisphosphate (R08964, EC 2.7.4.24). Catalysed by inositol-hexakisphosphate/diphosphoinositol-pentakisphosphate 1-kinase: 125036853, 125036957.
  1D-myo-Inositol 1,3,4,5-tetrakisphosphate => 1D-myo-Inositol 1,3,4,5,6-pentakisphosphate. ATP + 1D-myo-Inositol 1,3,4,5-tetrakisphosphate <=> ADP + 1D-myo-Inositol 1,3,4,5,6-pentakisphosphate (R10953, EC 2.7.1.151). Catalysed by inositol-polyphosphate multikinase: Ipk2.
  D-myo-Inositol 1,4,5-trisphosphate => 1D-myo-Inositol 1,4,5,6-tetrakisphosphate. ATP + D-myo-Inositol 1,4,5-trisphosphate <=> ADP + 1D-myo-Inositol 1,4,5,6-tetrakisphosphate (R05800, EC 2.7.1.151). Catalysed by inositol-polyphosphate multikinase: Ipk2.
  1D-myo-Inositol 1,4,5,6-tetrakisphosphate => 1D-myo-Inositol 1,3,4,5,6-pentakisphosphate. ATP + 1D-myo-Inositol 1,4,5,6-tetrakisphosphate <=> ADP + 1D-myo-Inositol 1,3,4,5,6-pentakisphosphate (R05801, EC 2.7.1.151). Catalysed by inositol-polyphosphate multikinase: Ipk2.
  1-Phosphatidyl-D-myo-inositol 4,5-bisphosphate => 1-Phosphatidyl-1D-myo-inositol 4-phosphate. 1-Phosphatidyl-D-myo-inositol 4,5-bisphosphate + H2O <=> 1-Phosphatidyl-1D-myo-inositol 4-phosphate + Orthophosphate (R04404, EC 3.1.3.36). Catalysed by inositol polyphosphate 5-phosphatase INPP5B/F: Ocrl (125034629); inositol polyphosphate 5-phosphatase INPP5E: INPP5E (125034554); synaptojanin: Synj (125043157).
  1-Phosphatidyl-1D-myo-inositol 4-phosphate => 1-Phosphatidyl-1D-myo-inositol 3,4-bisphosphate. ATP + 1-Phosphatidyl-1D-myo-inositol 4-phosphate <=> ADP + 1-Phosphatidyl-1D-myo-inositol 3,4-bisphosphate (R05795, EC 2.7.1.154). Catalysed by phosphatidylinositol-4-phosphate 3-kinase: Pi3K68D (125043513); phosphoinositide-3-kinase regulatory subunit alpha/beta/delta: Pi3K21B (125038179).
  1-Phosphatidyl-1D-myo-inositol 3-phosphate => 1-Phosphatidyl-D-myo-inositol. 1-Phosphatidyl-1D-myo-inositol 3-phosphate + H2O <=> 1-Phosphatidyl-D-myo-inositol + Orthophosphate (R03363, EC 3.1.3.67). Catalysed by phosphatidylinositol-3,4,5-trisphosphate 3-phosphatase and dual-specificity protein phosphatase PTEN: 125027374.
  1-Phosphatidyl-D-myo-inositol => 1-Phosphatidyl-1D-myo-inositol 3-phosphate. ATP + 1-Phosphatidyl-D-myo-inositol <=> ADP + 1-Phosphatidyl-1D-myo-inositol 3-phosphate (R03362, EC 2.7.1.154). Catalysed by phosphatidylinositol-4-phosphate 3-kinase: Pi3K68D; phosphoinositide-3-kinase regulatory subunit alpha/beta/delta: Pi3K21B.
  1-Phosphatidyl-1D-myo-inositol 3-phosphate => 1-Phosphatidyl-1D-myo-inositol 3,5-bisphosphate. ATP + 1-Phosphatidyl-1D-myo-inositol 3-phosphate <=> ADP + 1-Phosphatidyl-1D-myo-inositol 3,5-bisphosphate (R05802, EC 2.7.1.150). Catalysed by 1-phosphatidylinositol-3-phosphate 5-kinase: fab1 (125046041).
  1-Phosphatidyl-1D-myo-inositol 3,5-bisphosphate => 1-Phosphatidyl-1D-myo-inositol 5-phosphate. 1-Phosphatidyl-1D-myo-inositol 3,5-bisphosphate + H2O <=> 1-Phosphatidyl-1D-myo-inositol 5-phosphate + Orthophosphate (R10928, EC 3.1.3.95). Catalysed by myotubularin-related protein 1/2: mtm (125025152); myotubularin-related protein 3/4: 125035168; myotubularin-related protein 6/7/8: Mtmr6 (125041371); myotubularin-related protein 14: EDTP (125039479).
  1-Phosphatidyl-D-myo-inositol 4,5-bisphosphate => Phosphatidylinositol-3,4,5-trisphosphate. ATP + 1-Phosphatidyl-D-myo-inositol 4,5-bisphosphate <=> ADP + Phosphatidylinositol-3,4,5-trisphosphate (R04545, EC 2.7.1.153). Catalysed by phosphatidylinositol-4,5-bisphosphate 3-kinase catalytic subunit alpha/beta/delta: 125035276, Pi3K92E (125036478); phosphoinositide-3-kinase regulatory subunit alpha/beta/delta: Pi3K21B.
  Phosphatidylinositol-3,4,5-trisphosphate => 1-Phosphatidyl-D-myo-inositol 4,5-bisphosphate. Phosphatidylinositol-3,4,5-trisphosphate + H2O <=> 1-Phosphatidyl-D-myo-inositol 4,5-bisphosphate + Orthophosphate (R04513, EC 3.1.3.67). Catalysed by phosphatidylinositol-3,4,5-trisphosphate 3-phosphatase and dual-specificity protein phosphatase PTEN: 125027374.
  1-Phosphatidyl-D-myo-inositol 4,5-bisphosphate => 1-Phosphatidyl-1D-myo-inositol 5-phosphate. 1-Phosphatidyl-D-myo-inositol 4,5-bisphosphate + H2O <=> 1-Phosphatidyl-1D-myo-inositol 5-phosphate + Orthophosphate (R08981, EC 3.1.3.78). Catalysed by phosphatidylinositol-4,5-bisphosphate 4-phosphatase: 125030796.
  Phosphatidylinositol-3,4,5-trisphosphate => 1-Phosphatidyl-1D-myo-inositol 3,4-bisphosphate. Phosphatidylinositol-3,4,5-trisphosphate + H2O <=> 1-Phosphatidyl-1D-myo-inositol 3,4-bisphosphate + Orthophosphate (R09827, EC 3.1.3.36). Catalysed by inositol polyphosphate 5-phosphatase INPP5B/F: Ocrl; inositol polyphosphate 5-phosphatase INPP5E: INPP5E; synaptojanin: Synj.
  1-Phosphatidyl-1D-myo-inositol 4-phosphate => 1,2-Diacyl-sn-glycerol + 1D-myo-Inositol 1,4-bisphosphate. 1-Phosphatidyl-1D-myo-inositol 4-phosphate + H2O <=> 1D-myo-Inositol 1,4-bisphosphate + 1,2-Diacyl-sn-glycerol (R10952, EC 3.1.4.11). Catalysed by phosphatidylinositol phospholipase C, gamma-1: sl; phosphatidylinositol phospholipase C, delta: 125037083; phosphatidylinositol phospholipase C, beta: norpA, 125048386; phosphatidylinositol phospholipase C, epsilon: 125032093.
  1-Phosphatidyl-1D-myo-inositol 4-phosphate => 1-Phosphatidyl-D-myo-inositol. 1-Phosphatidyl-1D-myo-inositol 4-phosphate + H2O <=> 1-Phosphatidyl-D-myo-inositol + Orthophosphate (R11680, EC 3.1.3.-). Catalysed by phosphatidylinositol 4-phosphatase: Sac1 (125038524); phosphatidylinositol 4-phosphatase: sp3 (125046387).
  1-Phosphatidyl-D-myo-inositol => 1-Phosphatidyl-1D-myo-inositol 5-phosphate. ATP + 1-Phosphatidyl-D-myo-inositol <=> ADP + 1-Phosphatidyl-1D-myo-inositol 5-phosphate (R10951, EC 2.7.1.150). Catalysed by 1-phosphatidylinositol-3-phosphate 5-kinase: fab1.

Other genes on the map:
  125037483: inositol monophosphatase 3-like isoform X1 [K15759; EC 3.1.3.7]
  Itpr (125039253): inositol 1,4,5-trisphosphate receptor-like isoform X1 [K04958]
  125031036: protein kinase C, brain isozyme-like [K02677; EC 2.7.11.13]
  125028041: calmodulin-alpha isoform X1 [K02183]
  125045166: calmodulin-like [K02183]
  125047196: calmodulin-A-like isoform X1 [K02183]

Name of this pathway: Phosphatidylinositol signaling system - Penaeus chinensis (fleshy prawn)
KEGG pathway pchn04070
Class: Environmental Information Processing > Signal transduction
